Organism: Pustulibacterium marinum. Proteins placed by automatic annotation (unreviewed entries).

Sub-pathway: UDP-alpha-D-glucuronate from UDP-alpha-D-glucose
Step 1 of 1: UDP-glucose 6-dehydrogenase (EC 1.1.1.22). Genes: SAMN05216480_101539 (A0A1I7F1R4)
  UDP-alpha-D-glucose + 2 NAD(+) + H2O = UDP-alpha-D-glucuronate + 2 NADH + 3 H(+) [RHEA:23596]

Pathway: UDP-alpha-D-glucuronate biosynthesis (nucleotide-sugar biosynthesis) in Pustulibacterium marinum.
